One subsystem of EMBL GEMs Oceanococcus atlanticus 22II S10r2, a genome-scale metabolic model of Oceanococcus atlanticus 22II S10r2: 7 reactions and 8 genes.
The model file names no subsystems; reactions are grouped by the subsystem or pathway that their identifiers have in BiGG, VMH, KEGG or MetaCyc, so a group may be only a fragment of its pathway.

- Isocitrate → Glyoxylate + Succinate in the cytosol. Isocitrate lyase (EC 4.1.3.1), encoded by WP_083561471.1.
- Acetyl-CoA + Glyoxylate + H2O → CoA + H+ + L-Malate in the cytosol. Malate synthase (EC 2.3.3.9), encoded by WP_083562491.1.
- L-Malate + NAD+ → CO2 + NADH + Pyruvate in the cytosol. Malic enzyme (NAD) (EC 1.1.1.39), encoded by WP_083563226.1.
- H2O + Diphosphate → H+ + 2 Phosphate in the cytosol. Inorganic diphosphatase (EC 3.6.1.1), encoded by WP_083560041.1 or WP_083561223.1 or WP_083562421.1.
- H2O + Inorganic triphosphate → H+ + Phosphate + Diphosphate in the cytosol. Inorganic triphosphatase (EC 3.6.1.25), encoded by WP_083561223.1.
- CO2 + H2O + Phosphoenolpyruvate → H+ + Oxaloacetate + Phosphate in the cytosol. Phosphoenolpyruvate carboxylase (EC 4.1.1.31), encoded by WP_083561773.1.
- ATP + Oxaloacetate → ADP + CO2 + Phosphoenolpyruvate in the cytosol. Phosphoenolpyruvate carboxykinase (EC 4.1.1.49), encoded by WP_083563104.1.

Genes: WP_083561471.1, WP_083562491.1, WP_083563226.1, WP_083560041.1, WP_083561223.1, WP_083562421.1, WP_083561773.1, WP_083563104.1

Subsystem: Anaplerotic Reactions